Cysteine biosynthesis in Methylosinus trichosporium OB3b

Genome GCF_002752655.1 (Alphaproteobacteria); 6 of 8 orthologous groups present.

- CysN, Sulfate adenylyltransferase large subunit (COG2895; EC 2.7.7.4): CQW49_RS00355 (WP_003611234.1, 537 aa), CQW49_RS18125 (WP_197507826.1, 623 aa)
  sulfate + ATP + H(+) = adenosine 5'-phosphosulfate + diphosphate
- CysC, Adenylylsulfate kinase (COG0529; EC 2.7.1.25): CQW49_RS18125 (WP_197507826.1, 623 aa)
  adenosine 5'-phosphosulfate + ATP = 3'-phosphoadenylyl sulfate + ADP + H(+)
- CysH, Phosphoadenylyl sulfate (PAPS) reductase (COG0175; EC 1.8.4.8): CQW49_RS00345 (WP_003611237.1, 249 aa), CQW49_RS00350 (WP_003611235.1, 305 aa), CQW49_RS18120 (WP_099831822.1, 298 aa), CQW49_RS22720 (WP_244593441.1, 353 aa)
  [thioredoxin]-disulfide + sulfite + adenosine 3',5'-bisphosphate + 2 H(+) = [thioredoxin]-dithiol + 3'-phosphoadenylyl sulfate
- CysI, Sulfite reductase beta subunit (hemoprotein) (COG0155; EC 1.8.1.2): CQW49_RS00335 (WP_003611240.1, 574 aa), CQW49_RS09605 (WP_198586452.1, 308 aa), CQW49_RS25095 (WP_198586453.1, 70 aa)
  hydrogen sulfide + 3 NADP(+) + 3 H2O = sulfite + 3 NADPH + 4 H(+)
- CysE, Serine acetyltransferase (COG1045; EC 2.3.1.30): CQW49_RS00250 (WP_040566751.1, 276 aa), CQW49_RS08670 (WP_004448292.1, 247 aa), CQW49_RS11475 (WP_003614279.1, 314 aa), CQW49_RS12440 (WP_003609373.1, 283 aa)
  L-serine + acetyl-CoA = O-acetyl-L-serine + CoA
- CysK, Cysteine synthase (COG0031; EC 2.5.1.47): CQW49_RS00920 (WP_003610923.1, 343 aa), CQW49_RS10365 (WP_003613557.1, 323 aa)
  O-acetyl-L-serine + hydrogen sulfide = L-cysteine + acetate
Not found in this genome: MET3 (COG2046), CysJ (COG0369)
